UMP biosynthesis via salvage pathway in Catellatospora bangladeshensis

Class: Pyrimidine metabolism. Proteins placed by automatic annotation (unreviewed entries).

Sub-pathway: UMP from uracil
Step 1 of 1: uracil phosphoribosyltransferase (EC 2.4.2.9). Genes: upp (Cba03nite_13950, A0A8J3J9F7)
  UMP + diphosphate = 5-phospho-alpha-D-ribose 1-diphosphate + uracil [RHEA:13017]
